Pathway: Porphyrin metabolism - Clostridium innocuum
KEGG pathway ciu00860
Organism: Clostridium innocuum (Prokaryotes > Bacteria > Clostridia > Clostridium)
Projected from a reference pathway through KEGG orthologs, so not all of it need apply to this organism.
Class: Metabolism > Metabolism of cofactors and vitamins

Porphyrins are a group of chemical compounds with the backbone ring structure consisting of four linked pyrrole units. Metal complexes of porphyrins, as well as those of corrinoids with the one-carbon shorter ring structure, play important biological roles. They include iron-containing heme, magnesium-containing chlorophyll, nickel-containing coenzyme F430 and cobalt-containing cobamide (such as vitamin B12 coenzyme) as shown in this map.

[Heme biosynthesis, plants and bacteria, glutamate => heme (module M00121, partly present)]
1) L-Glutamate => L-Glutamyl-tRNA(Glu). Reaction R05578. No gene is listed for this step.
2) L-Glutamyl-tRNA(Glu) => (S)-4-Amino-5-oxopentanoate. L-Glutamyl-tRNA(Glu) + NADPH + H+ <=> (S)-4-Amino-5-oxopentanoate + tRNA(Glu) + NADP+ (R04109, EC 1.2.1.70). Catalysed by glutamyl-tRNA reductase: hemA (G4D55_09750).
3) (S)-4-Amino-5-oxopentanoate => 5-Aminolevulinate. 5-Aminolevulinate <=> (S)-4-Amino-5-oxopentanoate (R02272, EC 5.4.3.8). Catalysed by glutamate-1-semialdehyde 2,1-aminomutase: hemL (G4D55_09770).
4) 5-Aminolevulinate => Porphobilinogen. 2 5-Aminolevulinate <=> Porphobilinogen + 2 H2O (R00036, EC 4.2.1.24). Catalysed by porphobilinogen synthase: hemB (G4D55_09765).
5) Porphobilinogen => Hydroxymethylbilane. 4 Porphobilinogen + H2O <=> Hydroxymethylbilane + 4 Ammonia (R00084, EC 2.5.1.61). Catalysed by hydroxymethylbilane synthase: hemC (G4D55_09755).
6) Hydroxymethylbilane => Uroporphyrinogen III. Hydroxymethylbilane <=> Uroporphyrinogen III + H2O (R03165, EC 4.2.1.75). Catalysed by uroporphyrinogen III methyltransferase / synthase: cobA (G4D55_09760).
7) Uroporphyrinogen III => Coproporphyrinogen III. Uroporphyrinogen III <=> Coproporphyrinogen III + 4 CO2 (R03197, EC 4.1.1.37). Catalysed by uroporphyrinogen decarboxylase: G4D55_02025, G4D55_02030.
8) Coproporphyrinogen III => Protoporphyrinogen IX. Reaction R03220 or R06895. No gene is listed for this step.
9) Protoporphyrinogen IX => Protoporphyrin. Protoporphyrinogen IX + 3 Quinone <=> Protoporphyrin + 3 Hydroquinone (R09489, EC 1.3.5.3). Catalysed by menaquinone-dependent protoporphyrinogen oxidase: G4D55_02785, G4D55_13310.
10) Protoporphyrin => Heme. Reaction R00310. No gene is listed for this step.

[Further reactions]
* Uroporphyrinogen III => Precorrin 2. 2 S-Adenosyl-L-methionine + Uroporphyrinogen III <=> 2 S-Adenosyl-L-homocysteine + Precorrin 2 (R03194, EC 2.1.1.107). Catalysed by uroporphyrinogen III methyltransferase / synthase: cobA.
* Cob(II)yrinate a,c diamide => Adenosyl cobyrinate a,c diamide. 2 ATP + 2 Cob(II)yrinate a,c diamide + [Reduced NADPH---hemoprotein reductase] <=> 2 Triphosphate + 2 Adenosyl cobyrinate a,c diamide + [Oxidized NADPH---hemoprotein reductase] (R12184, EC 2.5.1.17). Catalysed by cob(I)alamin adenosyltransferase: G4D55_16955; cob(I)alamin adenosyltransferase: G4D55_17565.
* Cob(I)yrinate a,c diamide => Adenosyl cobyrinate a,c diamide. Cob(I)yrinate a,c diamide + ATP <=> Adenosyl cobyrinate a,c diamide + Triphosphate (R05220, EC 2.5.1.17). Catalysed by cob(I)alamin adenosyltransferase: G4D55_16955; cob(I)alamin adenosyltransferase: G4D55_17565.
* Uroporphyrinogen I => Coproporphyrinogen I. Uroporphyrinogen I <=> Coproporphyrinogen I + 4 CO2 (R04972, EC 4.1.1.37). Catalysed by uroporphyrinogen decarboxylase: G4D55_02025, G4D55_02030.
* Cob(I)alamin => Cobamide coenzyme. ATP + Cob(I)alamin <=> Triphosphate + Cobamide coenzyme (R01492, EC 2.5.1.17). Catalysed by cob(I)alamin adenosyltransferase: G4D55_16955; cob(I)alamin adenosyltransferase: G4D55_17565.
* Cobinamide => Adenosyl cobinamide. ATP + Cobinamide <=> Triphosphate + Adenosyl cobinamide (R07268, EC 2.5.1.17). Catalysed by cob(I)alamin adenosyltransferase: G4D55_16955; cob(I)alamin adenosyltransferase: G4D55_17565.

[Compounds on the reference map, across all species]
L-Glutamate; Heme; Glycine; L-Threonine; Cobamide coenzyme; 5-Aminolevulinate; Bilirubin; Biliverdin; Cytochrome c; Cob(II)alamin; Siroheme; Cob(I)alamin; Porphobilinogen; Aquacob(III)alamin; Hydroxymethylbilane; Uroporphyrinogen III; Protoporphyrinogen IX; Hemoglobin; Chlorophyllide; Protoporphyrin; Precorrin 2; Uroporphyrin III; 4,5-Dioxopentanoate; Cyanocobalamin; Protochlorophyllide; L-Glutamyl-tRNA(Glu); Transferrin[Fe(II)]2; Dimethylbenzimidazole; Transferrin[Fe(III)]2; (R)-1-Aminopropan-2-ol; Coproporphyrinogen III; Aminoimidazole ribotide; Magnesium protoporphyrin; (S)-4-Amino-5-oxopentanoate; D-1-Aminopropan-2-ol O-phosphate; Magnesium protoporphyrin monomethyl ester; N1-(5-Phospho-alpha-D-ribosyl)-5,6-dimethylbenzimidazole; Chlorophyll a; Chlorophyll b; Uroporphyrinogen I; Uroporphyrin I; Coproporphyrinogen I; Coproporphyrin I; Coproporphyrin III; Precorrin 3A; Cobyrinate; Cobinamide; alpha-Ribazole; Coenzyme F430; Sirohydrochlorin; Apoferritin; Apotransferrin; Oxyhemoglobin; Myoglobin; Cytochrome a; Catalase; Peroxidase; (3Z)-Phycocyanobilin; Bilirubin beta-diglucuronide; L-Urobilinogen; I-Urobilinogen; D-Urobilinogen; L-Urobilin; Urobilin; D-Urobilin; Pheophytin a; Bacteriopheophytin; (3Z)-Phycoerythrobilin; (3Z)-Phytochromobilin; Precorrin 6Y; Precorrin 6X; Hydrogenobyrinate; Precorrin 3B; Precorrin 4; Precorrin 8X; Precorrin 5; Hydrogenobyrinate a,c diamide; Cob(II)yrinate a,c diamide; Cob(I)yrinate a,c diamide; Adenosyl cobyrinate a,c diamide; Adenosyl cobyrinate hexaamide; Adenosyl cobinamide; Adenosyl cobinamide phosphate; Adenosine-GDP-cobinamide; Bacteriochlorophyll a; Bacteriochlorophyll b; Cobalt-sirohydrochlorin; Cobalt-precorrin 4; Cobalt-precorrin 6; Cobalt-dihydro-precorrin 6; Cobalt-precorrin 8; 15,16-Dihydrobiliverdin; 13(1)-Hydroxy-magnesium-protoporphyrin IX 13-monomethyl ester; 13(1)-Oxo-magnesium-protoporphyrin IX 13-monomethyl ester; Divinylprotochlorophyllide; Divinyl chlorophyllide a; Divinylchlorophyll a; Zn-Bacteriochlorophyll a; L-Threonine O-3-phosphate; Fe2+; Fe3+; Heme A; Heme O; Cobalt-precorrin 5A; Cobalt-precorrin 5B; Cobalt-precorrin 7; 7(1)-Hydroxychlorophyllide a; Chlorophyllide b; Cobalt-factor III; Pheophorbide a; Red chlorophyll catabolite; Pyropheophorbide a; Primary fluorescent chlorophyll catabolite; 7(1)-Hydroxychlorophyll a; 3-Vinylbacteriochlorophyllide a; 3-Hydroxyethylbacteriochlorophyllide a; 3-Hydroxyethylchlorophyllide a; Bacteriochlorophyllide a; Bacteriochlorophyllide b; 8-Ethyl-12-methyl-3-vinylbacteriochlorophyllide d; Bacteriochlorophyllide d; Bacteriochlorophyllide c; Bacteriochlorophyll d; Bacteriochlorophyll c; Ferritin; 5-Oxo-delta-bilirubin; Geranylgeranyl bacteriochlorophyllide a; Fe-coproporphyrin III; 8,12-Diethyl-3-vinylbacteriochlorophyllide d; 12-Ethyl-8-propyl-3-vinylbacteriochlorophyllide d; 12-Ethyl-8-isobutyl-3-vinylbacteriochlorophyllide d; 8-Ethyl-12-methylbacteriochlorophyllide d; 8,12-Diethylbacteriochlorophyllide d; 12-Ethyl-8-propylbacteriochlorophyllide d; 12-Ethyl-8-isobutylbacteriochlorophyllide d; Geranylgeranyl bacteriochlorophyllide b; Nickel-sirohydrochlorin; Nickel-sirohydrochlorin a,c-diamide; 15,17(3)-Seco-F430-17(3)-acid; Bacteriochlorophyllide e; Biliverdin-IX-delta; Biliverdin-IX-beta; 5-Hydroxybenzimidazole; 12,18-Didecarboxysiroheme; Dihydro-heme d1; Heme d1; 5-Methoxybenzimidazole; 5-Methoxy-6-methylbenzimidazole

[Related pathways]
* Purine metabolism; Alanine, aspartate and glutamate metabolism; Glycine, serine and threonine metabolism; Riboflavin metabolism
